UMP biosynthesis via de novo pathway in Trichoplax adhaerens

Class: Pyrimidine metabolism. Proteins placed by automatic annotation (unreviewed entries).

Sub-pathway: (S)-dihydroorotate from bicarbonate
Step 2 of 3: aspartate carbamoyltransferase (EC 2.1.3.2); carbamoyl-phosphate synthase (glutamine-hydrolyzing) (EC 6.3.5.5); dihydroorotase (EC 3.5.2.3); carbamoyl-phosphate synthase (ammonia) (EC 6.3.4.16); glutaminase (EC 3.5.1.2). Genes: TRIADDRAFT_29177 (B3S4V3)
  carbamoyl phosphate + L-aspartate = N-carbamoyl-L-aspartate + phosphate + H(+) [RHEA:20013]
  hydrogencarbonate + L-glutamine + 2 ATP + H2O = carbamoyl phosphate + L-glutamate + 2 ADP + phosphate + 2 H(+) [RHEA:18633]
  (S)-dihydroorotate + H2O = N-carbamoyl-L-aspartate + H(+) [RHEA:24296]
  hydrogencarbonate + NH4(+) + 2 ATP = carbamoyl phosphate + 2 ADP + phosphate + 2 H(+) [RHEA:18029]
  L-glutamine + H2O = L-glutamate + NH4(+) [RHEA:15889]

Sub-pathway: orotate from (S)-dihydroorotate (quinone route)
Step 1 of 1: dihydroorotate dehydrogenase (quinone) (EC 1.3.5.2). Genes: TRIADDRAFT_20390 (B3RIP0)
  (S)-dihydroorotate + a quinone = orotate + a quinol [RHEA:30187]

Not placed at a step:
Other members. Genes: TRIADDRAFT_51535 (B3RJP1)
